Pathway: Phenylalanine, tyrosine and tryptophan biosynthesis - Longispora agrisoli K20-0274
KEGG pathway lon00400
Organism: Longispora agrisoli K20-0274
Projected from a reference pathway through KEGG orthologs, so not all of it need apply to this organism.
Only part of this genome's gene assignments is listed here.
Class: Metabolism > Amino acid metabolism

## Reactions
  2-Dehydro-3-deoxy-D-arabino-heptonate 7-phosphate => 3-Dehydroquinate. 2-Dehydro-3-deoxy-D-arabino-heptonate 7-phosphate <=> 3-Dehydroquinate + Orthophosphate (R03083, EC 4.2.3.4). Catalysed by 3-dehydroquinate synthase: aroB (R8Z50_09965).
